XMP biosynthesis via salvage pathway in Marinospirillum alkaliphilum DSM 21637

Class: Purine metabolism. Proteins placed by automatic annotation (unreviewed entries).

Sub-pathway: XMP from xanthine
Step 1 of 1: xanthine phosphoribosyltransferase (EC 2.4.2.22); hypoxanthine phosphoribosyltransferase (EC 2.4.2.8). Genes: gpt (SAMN02745752_00064, A0A1K1TCD1)
  XMP + diphosphate = xanthine + 5-phospho-alpha-D-ribose 1-diphosphate [RHEA:10800]
  IMP + diphosphate = hypoxanthine + 5-phospho-alpha-D-ribose 1-diphosphate [RHEA:17973]
  GMP + diphosphate = guanine + 5-phospho-alpha-D-ribose 1-diphosphate [RHEA:25424]
